One subsystem of EMBL GEMs Caenibacillus caldisaponilyticus B157, a genome-scale metabolic model of Caenibacillus caldisaponilyticus B157: 3 reactions and 2 genes.
The model file names no subsystems; reactions are grouped by the subsystem or pathway that their identifiers have in BiGG, VMH, KEGG or MetaCyc, so a group may be only a fragment of its pathway.

- GTP + R Mevalonate => GDP + H+ + R 5 Phosphomevalonate in the cytosol. Mevalonate kinase  gtp (EC 2.7.1.36), no gene assigned.
- ATP + R 5 Phosphomevalonate => ADP + R 5 Diphosphomevalonate in the cytosol. Phosphomevalonate kinase (EC 2.7.4.2), encoded by WP_077616174.1.
- ATP + R 5 Diphosphomevalonate => ADP + CO2 + Isopentenyl diphosphate + Phosphate in the cytosol. Diphosphomevalonate decarboxylase (EC 4.1.1.33), encoded by WP_077616175.1.

Genes: WP_077616175.1, WP_077616174.1

Subsystem: Sterol Biosynthesis